MapMan bin: RNA biosynthesis > RNA polymerase II-dependent transcription > transcription termination > R-loop removal > R-loop reader protein (ALBA1/2)
Species: Triticum aestivum
Database: MapMan bin assignment (PLAZA 5.0)
Identifier: 15.3.6.2.1
Parent bin: RNA biosynthesis > RNA polymerase II-dependent transcription > transcription termination > R-loop removal

Genes assigned to this bin (14):
LOC123077623, LOC123166519, LOC123148155, LOC123159626, LOC123040218, LOC123060545, LOC123069106, LOC123066253, LOC123167065, LOC123114486, LOC123136938, LOC123075302, LOC123127239, LOC123059068
